Organism: Domibacillus antri. Proteins placed by automatic annotation (unreviewed entries).

Sub-pathway: L-ectoine from L-aspartate 4-semialdehyde
Step 1 of 3: diaminobutyrate--2-oxoglutarate transaminase (EC 2.6.1.76). Genes: BTO30_10120 (A0A1Q8Q4L1)
  L-2,4-diaminobutanoate + 2-oxoglutarate = L-aspartate 4-semialdehyde + L-glutamate [RHEA:11160]
Step 2 of 3: diaminobutyrate acetyltransferase (EC 2.3.1.178). Genes: ectA (BTO30_10125, A0A1Q8Q4S5)
  L-2,4-diaminobutanoate + acetyl-CoA = (2S)-4-acetamido-2-aminobutanoate + CoA + H(+) [RHEA:16901]
Step 3 of 3: ectoine synthase (EC 4.2.1.108). Genes: ectC (BTO30_10115, A0A1Q8Q4L3)
  (2S)-4-acetamido-2-aminobutanoate = L-ectoine + H2O [RHEA:17281]

Pathway: ectoine biosynthesis (amine and polyamine biosynthesis) in Domibacillus antri.
